Organism: Oryza sativa Kitaake
Source: MapMan bin assignment (PLAZA 5.0)

Genes assigned to this bin (1):
- OsKitaake02g249400

MapMan bin: Protein biosynthesis > ribosome biogenesis > rRNA biosynthesis > post-transcriptional rRNA modification > pseudouridylation > H/ACA small nucleolar ribonucleoprotein (snoRNP) rRNA pseudouridylation complex > core component Nop10
Identifier: 17.1.1.2.2.1.3
Parent bin: Protein biosynthesis > ribosome biogenesis > rRNA biosynthesis > post-transcriptional rRNA modification > pseudouridylation > H/ACA small nucleolar ribonucleoprotein (snoRNP) rRNA pseudouridylation complex
